L-tryptophan biosynthesis in Paralcaligenes ureilyticus

Class: Amino-acid biosynthesis. Proteins placed by automatic annotation (unreviewed entries).

Sub-pathway: L-tryptophan from chorismate
Step 1 of 5: anthranilate synthase (EC 4.1.3.27). Genes: trpE (EDC26_10622, A0A4V2UYG4)
  chorismate + L-glutamine = anthranilate + pyruvate + L-glutamate + H(+) [RHEA:21732]
Step 2 of 5: anthranilate phosphoribosyltransferase (EC 2.4.2.18). Genes: trpD (EDC26_10624, A0A4R3M2F4)
  N-(5-phospho-beta-D-ribosyl)anthranilate + diphosphate = 5-phospho-alpha-D-ribose 1-diphosphate + anthranilate [RHEA:11768]
Step 3 of 5: phosphoribosylanthranilate isomerase (EC 5.3.1.24). Genes: trpF (EDC26_102456, A0A4R3MA84)
  N-(5-phospho-beta-D-ribosyl)anthranilate = 1-(2-carboxyphenylamino)-1-deoxy-D-ribulose 5-phosphate [RHEA:21540]
Step 4 of 5: indole-3-glycerol-phosphate synthase (EC 4.1.1.48). Genes: trpC (EDC26_10625, A0A4R3M2A4)
  1-(2-carboxyphenylamino)-1-deoxy-D-ribulose 5-phosphate + H(+) = (1S,2R)-1-C-(indol-3-yl)glycerol 3-phosphate + CO2 + H2O [RHEA:23476]
Step 5 of 5: tryptophan synthase (EC 4.2.1.20). Genes: trpA (EDC26_10537, A0A4R3M691), trpB (EDC26_10536, A0A4R3MAN5)
  (1S,2R)-1-C-(indol-3-yl)glycerol 3-phosphate + L-serine = D-glyceraldehyde 3-phosphate + L-tryptophan + H2O [RHEA:10532]
